Organism: Setaria viridis
Source: MapMan bin assignment (PLAZA 5.0)

Genes assigned to this bin (5):
LOC117849714, LOC117851730, LOC117860517, LOC117864712, LOC117865180

MapMan bin: Cell wall organisation > Casparian strip formation > lignin polymerization scaffold protein (CASP)
Identifier: 21.10.3
Parent bin: Cell wall organisation > Casparian strip formation
